MapMan bin: Protein modification > phosphorylation > TKL protein kinase superfamily > LRR-XIII protein kinase families
Species: Petunia axillaris
Database: MapMan bin assignment (PLAZA 5.0)
Identifier: 18.4.1.13
Parent bin: Protein modification > phosphorylation > TKL protein kinase superfamily
Child terms with annotated genes: Protein modification > phosphorylation > TKL protein kinase superfamily > LRR-XIII protein kinase families > protein kinase (LRR-XIIIa) (4); Protein modification > phosphorylation > TKL protein kinase superfamily > LRR-XIII protein kinase families > protein kinase (LRR-XIIIb) (2)

Protein modification > phosphorylation > TKL protein kinase superfamily > LRR-XIII protein kinase families > protein kinase (LRR-XIIIa) (4):
Peaxi162Scf00045g01239, Peaxi162Scf00111g01224, Peaxi162Scf00445g00512, Peaxi162Scf00009g00433

Protein modification > phosphorylation > TKL protein kinase superfamily > LRR-XIII protein kinase families > protein kinase (LRR-XIIIb) (2):
Peaxi162Scf00486g00075, Peaxi162Scf00192g00923
